Pathway: Purine metabolism - Octadecabacter antarcticus
KEGG pathway oat00230
Organism: Octadecabacter antarcticus (Prokaryotes > Bacteria > Alphaproteobacteria > Octadecabacter)
Derived from the reference map by orthology, which does not show that the pathway is active here.
Class: Metabolism > Nucleotide metabolism

De novo purine biosynthesis, PRPP + glutamine => IMP (module M00048, complete in this genome)
(1) 5-Phospho-alpha-D-ribose 1-diphosphate + L-Glutamine => 5-Phosphoribosylamine. 5-Phosphoribosylamine + Diphosphate + L-Glutamate <=> L-Glutamine + 5-Phospho-alpha-D-ribose 1-diphosphate + H2O (R01072, EC 2.4.2.14). Catalysed by amidophosphoribosyltransferase: purF (OAN307_c21380).
(2) 5-Phosphoribosylamine => 5'-Phosphoribosylglycinamide. ATP + 5-Phosphoribosylamine + Glycine <=> ADP + Orthophosphate + 5'-Phosphoribosylglycinamide (R04144, EC 6.3.4.13). Catalysed by phosphoribosylamine---glycine ligase: purD (OAN307_c15210).
(3) 5'-Phosphoribosylglycinamide => 5'-Phosphoribosyl-N-formylglycinamide. 10-Formyltetrahydrofolate + 5'-Phosphoribosylglycinamide <=> Tetrahydrofolate + 5'-Phosphoribosyl-N-formylglycinamide (R04325, EC 2.1.2.2). Catalysed by phosphoribosylglycinamide formyltransferase 1: OAN307_c33650.
(4) 5'-Phosphoribosyl-N-formylglycinamide => 2-(Formamido)-N1-(5'-phosphoribosyl)acetamidine. ATP + 5'-Phosphoribosyl-N-formylglycinamide + L-Glutamine + H2O <=> ADP + Orthophosphate + 2-(Formamido)-N1-(5'-phosphoribosyl)acetamidine + L-Glutamate (R04463, EC 6.3.5.3). Catalysed by phosphoribosylformylglycinamidine synthase subunit PurS: purS (OAN307_c33510); phosphoribosylformylglycinamidine synthase subunit PurQ / glutaminase: purQ (OAN307_c33500); phosphoribosylformylglycinamidine synthase subunit PurL: purL (OAN307_c28350).
(5) 2-(Formamido)-N1-(5'-phosphoribosyl)acetamidine => Aminoimidazole ribotide. ATP + 2-(Formamido)-N1-(5'-phosphoribosyl)acetamidine <=> ADP + Orthophosphate + Aminoimidazole ribotide (R04208, EC 6.3.3.1). Catalysed by phosphoribosylformylglycinamidine cyclo-ligase: purM (OAN307_c33660).
(6) Aminoimidazole ribotide => 5-Carboxyamino-1-(5-phospho-D-ribosyl)imidazole. ATP + Aminoimidazole ribotide + HCO3- <=> ADP + Orthophosphate + 5-Carboxyamino-1-(5-phospho-D-ribosyl)imidazole (R07404, EC 6.3.4.18). Catalysed by 5-(carboxyamino)imidazole ribonucleotide synthase: purK (OAN307_c08560).
(7) 5-Carboxyamino-1-(5-phospho-D-ribosyl)imidazole <=> 1-(5-Phospho-D-ribosyl)-5-amino-4-imidazolecarboxylate (R07405, EC 5.4.99.18). Catalysed by 5-(carboxyamino)imidazole ribonucleotide mutase: purE (OAN307_c08570).
(8) 1-(5-Phospho-D-ribosyl)-5-amino-4-imidazolecarboxylate <=> 1-(5'-Phosphoribosyl)-5-amino-4-(N-succinocarboxamide)-imidazole. ATP + 1-(5-Phospho-D-ribosyl)-5-amino-4-imidazolecarboxylate + L-Aspartate <=> ADP + Orthophosphate + 1-(5'-Phosphoribosyl)-5-amino-4-(N-succinocarboxamide)-imidazole (R04591, EC 6.3.2.6). Catalysed by phosphoribosylaminoimidazole-succinocarboxamide synthase: purC (OAN307_c33520).
(9) 1-(5'-Phosphoribosyl)-5-amino-4-(N-succinocarboxamide)-imidazole <=> 1-(5'-Phosphoribosyl)-5-amino-4-imidazolecarboxamide. 1-(5'-Phosphoribosyl)-5-amino-4-(N-succinocarboxamide)-imidazole <=> Fumarate + 1-(5'-Phosphoribosyl)-5-amino-4-imidazolecarboxamide (R04559, EC 4.3.2.2). Catalysed by adenylosuccinate lyase: purB (OAN307_c21820).
(10) 1-(5'-Phosphoribosyl)-5-amino-4-imidazolecarboxamide => 1-(5'-Phosphoribosyl)-5-formamido-4-imidazolecarboxamide. 10-Formyltetrahydrofolate + 1-(5'-Phosphoribosyl)-5-amino-4-imidazolecarboxamide <=> Tetrahydrofolate + 1-(5'-Phosphoribosyl)-5-formamido-4-imidazolecarboxamide (R04560, EC 2.1.2.3). Catalysed by phosphoribosylaminoimidazolecarboxamide formyltransferase / IMP cyclohydrolase: purH (OAN307_c46110).
(11) 1-(5'-Phosphoribosyl)-5-formamido-4-imidazolecarboxamide <=> IMP. IMP + H2O <=> 1-(5'-Phosphoribosyl)-5-formamido-4-imidazolecarboxamide (R01127, EC 3.5.4.10). Catalysed by phosphoribosylaminoimidazolecarboxamide formyltransferase / IMP cyclohydrolase: purH.

Adenine ribonucleotide degradation, AMP => Urate (module M00958, complete in this genome)
(1) AMP => IMP. Reaction R00181. No gene is listed for this step.
(2) IMP => Inosine. IMP + H2O <=> Inosine + Orthophosphate (R01126, EC 3.1.3.5). Catalysed by 5'/3'-nucleotidase: surE (OAN307_c21350); 5'-nucleotidase / UDP-sugar diphosphatase: OAN307_c36800.
(3) From the substrate of step 1: AMP => Adenosine. AMP + H2O <=> Adenosine + Orthophosphate (R00183, EC 3.1.3.5). Catalysed by 5'/3'-nucleotidase: surE; 5'-nucleotidase / UDP-sugar diphosphatase: OAN307_c36800.
(4) Adenosine => Inosine. Adenosine + H2O <=> Inosine + Ammonia (R01560, EC 3.5.4.4). Catalysed by adenosine deaminase: add (OAN307_c37040); purine-nucleoside/S-methyl-5'-thioadenosine phosphorylase / adenosine deaminase: OAN307_c08670.
(5) Inosine <=> Hypoxanthine. Inosine + Orthophosphate <=> Hypoxanthine + alpha-D-Ribose 1-phosphate (R01863, EC 2.4.2.1). Catalysed by purine-nucleoside phosphorylase: OAN307_c41270; purine-nucleoside phosphorylase: deoD (OAN307_c41410); purine-nucleoside/S-methyl-5'-thioadenosine phosphorylase / adenosine deaminase: OAN307_c08670.
(6) Hypoxanthine => Xanthine. Hypoxanthine + NAD+ + H2O <=> Xanthine + NADH + H+ (R01768, EC 1.17.1.4). Catalysed by xanthine dehydrogenase small subunit: xdhA (OAN307_c37860); xanthine dehydrogenase large subunit: xdhB (OAN307_c37870).
(7) Xanthine => Urate. Xanthine + NAD+ + H2O <=> Urate + NADH + H+ (R02103, EC 1.17.1.4). Catalysed by xanthine dehydrogenase small subunit: xdhA; xanthine dehydrogenase large subunit: xdhB.

Guanine ribonucleotide biosynthesis, IMP => GDP,GTP (module M00050, complete in this genome)
(1) IMP => Xanthosine 5'-phosphate. IMP + NAD+ + H2O <=> Xanthosine 5'-phosphate + NADH + H+ (R01130, EC 1.1.1.205). Catalysed by IMP dehydrogenase: guaB (OAN307_c23170).
(2) Xanthosine 5'-phosphate => GMP. ATP + Xanthosine 5'-phosphate + Ammonia <=> AMP + Diphosphate + GMP (R01230, EC 6.3.5.2). Catalysed by GMP synthase (glutamine-hydrolysing): OAN307_c14730, guaA (OAN307_c25210). Alternatively: ATP + Xanthosine 5'-phosphate + L-Glutamine + H2O <=> AMP + Diphosphate + GMP + L-Glutamate (R01231, EC 6.3.5.2). Catalysed by GMP synthase (glutamine-hydrolysing): OAN307_c14730, guaA.
(3) GMP <=> GDP. ATP + GMP <=> ADP + GDP (R00332, EC 2.7.4.8). Catalysed by guanylate kinase: gmk (OAN307_c24690).
(4) GDP <=> GTP. ATP + GDP <=> ADP + GTP (R00330, EC 2.7.4.6). Catalysed by nucleoside-diphosphate kinase: ndk (OAN307_c27110).

Adenine ribonucleotide biosynthesis, IMP => ADP,ATP (module M00049, complete in this genome)
(1) IMP => N6-(1,2-Dicarboxyethyl)-AMP. GTP + IMP + L-Aspartate <=> GDP + Orthophosphate + N6-(1,2-Dicarboxyethyl)-AMP (R01135, EC 6.3.4.4). Catalysed by adenylosuccinate synthase: purA (OAN307_c16170).
(2) N6-(1,2-Dicarboxyethyl)-AMP => AMP. N6-(1,2-Dicarboxyethyl)-AMP <=> Fumarate + AMP (R01083, EC 4.3.2.2). Catalysed by adenylosuccinate lyase: purB.
(3) AMP <=> ADP. ATP + AMP <=> 2 ADP (R00127, EC 2.7.4.3). Catalysed by adenylate kinase: adk (OAN307_c43950).
(4) ADP <=> ATP. ATP + NDP <=> ADP + Nucleoside triphosphate (R00331, EC 2.7.4.6). Catalysed by nucleoside-diphosphate kinase: ndk.

Guanine ribonucleotide degradation, GMP => Urate (module M00959, complete in this genome)
(1) GMP => Guanosine. GMP + H2O <=> Guanosine + Orthophosphate (R01227, EC 3.1.3.5). Catalysed by 5'/3'-nucleotidase: surE; 5'-nucleotidase / UDP-sugar diphosphatase: OAN307_c36800.
(2) Guanosine <=> Guanine. Guanosine + Orthophosphate <=> Guanine + alpha-D-Ribose 1-phosphate (R02147, EC 2.4.2.1). Catalysed by purine-nucleoside phosphorylase: OAN307_c41270; purine-nucleoside phosphorylase: deoD; purine-nucleoside/S-methyl-5'-thioadenosine phosphorylase / adenosine deaminase: OAN307_c08670.
(3) Guanine => Xanthine. Guanine + H2O <=> Xanthine + Ammonia (R01676, EC 3.5.4.3). Catalysed by guanine deaminase: guaD (OAN307_c14670).
(4) Xanthine => Urate. Reaction R02103 (xdhA, xdhB), as in step 7 of module M00958.

Deoxyribonucleotide biosynthesis, ADP/GDP/CDP/UDP => dATP/dGTP/dCTP/dUTP (module M00053, partly present)
(1) ADP => dADP. dADP + Thioredoxin disulfide + H2O <=> Thioredoxin + ADP (R02017, EC 1.17.4.1). Catalysed by ribonucleoside-diphosphate reductase alpha chain: OAN307_c20720, OAN307_c37770, nrdJ (OAN307_c22330).
(2) dADP <=> dATP. ATP + dADP <=> ADP + dATP (R01137, EC 2.7.4.6). Catalysed by nucleoside-diphosphate kinase: ndk.
(3) New starting compound: GDP => dGDP. dGDP + Thioredoxin disulfide + H2O <=> GDP + Thioredoxin (R02019, EC 1.17.4.1). Catalysed by ribonucleoside-diphosphate reductase alpha chain: OAN307_c20720, OAN307_c37770, nrdJ.
(4) dGDP <=> dGTP. ATP + dGDP <=> ADP + dGTP (R01857, EC 2.7.4.6). Catalysed by nucleoside-diphosphate kinase: ndk.
(5) New starting compound: CDP => dCDP. dCDP + Thioredoxin disulfide + H2O <=> Thioredoxin + CDP (R02024, EC 1.17.4.1). Catalysed by ribonucleoside-diphosphate reductase alpha chain: OAN307_c20720, OAN307_c37770, nrdJ.
(6) dCDP => dCTP. ATP + dCDP <=> ADP + dCTP (R02326, EC 2.7.4.6). Catalysed by nucleoside-diphosphate kinase: ndk.
(7) New starting compound: UDP => dUDP. dUDP + Thioredoxin disulfide + H2O <=> Thioredoxin + UDP (R02018, EC 1.17.4.1). Catalysed by ribonucleoside-diphosphate reductase alpha chain: OAN307_c20720, OAN307_c37770, nrdJ.
(8) dUDP => dUTP. ATP + dUDP <=> ADP + dUTP (R02331, EC 2.7.4.6). Catalysed by nucleoside-diphosphate kinase: ndk.

Purine degradation, xanthine => urea (module M00546, partly present)
(1) Xanthine => Urate. Reaction R02103 (xdhA, xdhB), as in step 7 of module M00958.
(2) Urate => 5-Hydroxyisourate. Urate + NADH + H+ + Oxygen <=> 5-Hydroxyisourate + NAD+ + H2O (R09514, EC 1.14.13.113). Catalysed by FAD-dependent urate hydroxylase: OAN307_c17980.
(3) 5-Hydroxyisourate => 5-Hydroxy-2-oxo-4-ureido-2,5-dihydro-1H-imidazole-5-carboxylate. 5-Hydroxyisourate + H2O <=> 5-Hydroxy-2-oxo-4-ureido-2,5-dihydro-1H-imidazole-5-carboxylate (R06601, EC 3.5.2.17). Catalysed by 5-hydroxyisourate hydrolase: uraH (OAN307_c10650).
(4) 5-Hydroxy-2-oxo-4-ureido-2,5-dihydro-1H-imidazole-5-carboxylate => (S)-Allantoin. Reaction R06604. No gene is listed for this step.
(5) (S)-Allantoin <=> Allantoate. (S)-Allantoin + H2O <=> Allantoate (R02425, EC 3.5.2.5). Catalysed by allantoinase: uraD (OAN307_c10660).
(6) Allantoate <=> Urea. Reaction R02422. No gene is listed for this step.

Further reactions
* D-Ribose 5-phosphate => 5-Phospho-alpha-D-ribose 1-diphosphate. ATP + D-Ribose 5-phosphate <=> AMP + 5-Phospho-alpha-D-ribose 1-diphosphate (R01049, EC 2.7.6.1). Catalysed by ribose-phosphate pyrophosphokinase: prs (OAN307_c08420).
* 1-(5'-Phosphoribosyl)-5-amino-4-imidazolecarboxamide <=> 5-Amino-4-imidazolecarboxyamide. 1-(5'-Phosphoribosyl)-5-amino-4-imidazolecarboxamide + Diphosphate <=> 5-Amino-4-imidazolecarboxyamide + 5-Phospho-alpha-D-ribose 1-diphosphate (R04378, EC 2.4.2.7). Catalysed by adenine phosphoribosyltransferase: apt (OAN307_c38390).
* AMP => Adenine. AMP + H2O <=> Adenine + D-Ribose 5-phosphate (R00182, EC 3.2.2.4). Catalysed by AMP nucleosidase: amn (OAN307_c01240).
* Adenine => Hypoxanthine. Adenine + H2O <=> Hypoxanthine + Ammonia (R01244, EC 3.5.4.2). Catalysed by adenine deaminase: ade (OAN307_c20740).
* Hypoxanthine => IMP. IMP + Diphosphate <=> Hypoxanthine + 5-Phospho-alpha-D-ribose 1-diphosphate (R01132, EC 2.4.2.8). Catalysed by hypoxanthine phosphoribosyltransferase: hpt (OAN307_c25140).
* Adenine <=> Deoxyadenosine. Deoxyadenosine + Orthophosphate <=> Adenine + 2-Deoxy-D-ribose 1-phosphate (R02557, EC 2.4.2.1). Catalysed by purine-nucleoside phosphorylase: OAN307_c41270; purine-nucleoside phosphorylase: deoD.
* dAMP <=> dADP. ATP + dAMP <=> ADP + dADP (R01547, EC 2.7.4.3). Catalysed by adenylate kinase: adk.
* dAMP <=> Deoxyadenosine. dAMP + H2O <=> Deoxyadenosine + Orthophosphate (R02088, EC 3.1.3.5, 3.1.3.89). Catalysed by 5'/3'-nucleotidase: surE; 5'-nucleotidase: OAN307_c48260; 5'-nucleotidase / UDP-sugar diphosphatase: OAN307_c36800.
* Deoxyadenosine => Deoxyinosine. Deoxyadenosine + H2O <=> Deoxyinosine + Ammonia (R02556, EC 3.5.4.4). Catalysed by adenosine deaminase: add.
* Deoxyinosine <=> Hypoxanthine. Deoxyinosine + Orthophosphate <=> Hypoxanthine + 2-Deoxy-D-ribose 1-phosphate (R02748, EC 2.4.2.1). Catalysed by purine-nucleoside phosphorylase: OAN307_c41270; purine-nucleoside phosphorylase: deoD.
* AMP <=> Adenine. AMP + Diphosphate <=> Adenine + 5-Phospho-alpha-D-ribose 1-diphosphate (R00190, EC 2.4.2.7). Catalysed by adenine phosphoribosyltransferase: apt.
* Adenosine <=> Adenine. Adenosine + Orthophosphate <=> Adenine + alpha-D-Ribose 1-phosphate (R01561, EC 2.4.2.1). Catalysed by purine-nucleoside phosphorylase: OAN307_c41270; purine-nucleoside phosphorylase: deoD; purine-nucleoside/S-methyl-5'-thioadenosine phosphorylase / adenosine deaminase: OAN307_c08670.
* Xanthine => Xanthosine 5'-phosphate. Xanthosine 5'-phosphate + Diphosphate <=> Xanthine + 5-Phospho-alpha-D-ribose 1-diphosphate (R02142, EC 2.4.2.22, 2.4.2.8). Catalysed by hypoxanthine phosphoribosyltransferase: hpt; xanthine phosphoribosyltransferase: gpt (OAN307_c22180).
* Xanthosine 5'-phosphate => Xanthosine. Xanthosine 5'-phosphate + H2O <=> Xanthosine + Orthophosphate (R02719, EC 3.1.3.5). Catalysed by 5'/3'-nucleotidase: surE; 5'-nucleotidase / UDP-sugar diphosphatase: OAN307_c36800.
* Xanthosine <=> Xanthine. Xanthosine + Orthophosphate <=> Xanthine + alpha-D-Ribose 1-phosphate (R02297, EC 2.4.2.1). Catalysed by purine-nucleoside phosphorylase: OAN307_c41270; purine-nucleoside phosphorylase: deoD.
* (S)-Ureidoglycine => (S)-Ureidoglycolate. (S)-Ureidoglycine + H2O <=> (S)-Ureidoglycolate + Ammonia (R05554, EC 3.5.3.26). Catalysed by (S)-ureidoglycine aminohydrolase: OAN307_c10750.
* (S)-Ureidoglycolate <=> Urea + Glyoxylate. (S)-Ureidoglycolate <=> Glyoxylate + Urea (R00776, EC 4.3.2.3). Catalysed by ureidoglycolate lyase: allA (OAN307_c10670).
* Urea => HCO3- + Ammonia. Urea + 2 H2O <=> HCO3- + 2 Ammonia (R13420, EC 3.5.1.5). Catalysed by urease subunit alpha: ureC (OAN307_c42260); urease subunit gamma: ureA (OAN307_c42270).
* ATP => AMP. ATP + H2O <=> AMP + Diphosphate (R00087, EC 3.6.1.9). Catalysed by nucleoside triphosphate diphosphatase: mazG (OAN307_c27300).
* 3',5'-Cyclic AMP => AMP. 3',5'-Cyclic AMP + H2O <=> AMP (R00191, EC 3.1.4.53). Catalysed by 3',5'-cyclic-AMP phosphodiesterase: OAN307_c07660, OAN307_c09200, OAN307_c11720, OAN307_63p00260.
* Guanine => GMP. GMP + Diphosphate <=> Guanine + 5-Phospho-alpha-D-ribose 1-diphosphate (R01229, EC 2.4.2.22, 2.4.2.8). Catalysed by hypoxanthine phosphoribosyltransferase: hpt; xanthine phosphoribosyltransferase: gpt.
* dGTP => dGMP. dGTP + H2O <=> dGMP + Diphosphate (R01855, EC 3.6.1.-). Catalysed by XTP/dITP diphosphohydrolase: rdgB (OAN307_c47940).
* dGMP <=> Deoxyguanosine. dGMP + H2O <=> Deoxyguanosine + Orthophosphate (R01968, EC 3.1.3.5, 3.1.3.89). Catalysed by 5'/3'-nucleotidase: surE; 5'-nucleotidase: OAN307_c48260; 5'-nucleotidase / UDP-sugar diphosphatase: OAN307_c36800.
* dGMP <=> dGDP. ATP + dGMP <=> ADP + dGDP (R02090, EC 2.7.4.8). Catalysed by guanylate kinase: gmk.
* N6-Succino-2-amino-2'-deoxyadenylate => dZMP. N6-Succino-2-amino-2'-deoxyadenylate <=> dZMP + Fumarate (R12851, EC 4.3.2.2). Catalysed by adenylosuccinate lyase: purB.
* dZMP => dZDP. dZMP + ATP <=> dZDP + ADP (R12852, EC 2.7.4.8). Catalysed by guanylate kinase: gmk.
* dZDP => dZTP. dZDP + ATP <=> dZTP + ADP (R12853, EC 2.7.4.6). Catalysed by nucleoside-diphosphate kinase: ndk.
* Deoxyguanosine <=> Guanine. Deoxyguanosine + Orthophosphate <=> Guanine + 2-Deoxy-D-ribose 1-phosphate (R01969, EC 2.4.2.1). Catalysed by purine-nucleoside phosphorylase: OAN307_c41270; purine-nucleoside phosphorylase: deoD.
* dGTP => Deoxyguanosine. dGTP + H2O <=> Deoxyguanosine + Triphosphate (R01856, EC 3.1.5.1). Catalysed by dGTPase: OAN307_c27480.
* GTP => GMP. GTP + H2O <=> GMP + Diphosphate (R00426, EC 3.6.1.9). Catalysed by nucleoside triphosphate diphosphatase: mazG.
* GTP => Guanosine 3'-diphosphate 5'-triphosphate. ATP + GTP <=> AMP + Guanosine 3'-diphosphate 5'-triphosphate (R00429, EC 2.7.6.5). Catalysed by GTP diphosphokinase / guanosine-3',5'-bis(diphosphate) 3'-diphosphatase: spoT (OAN307_c02940).
* Guanosine 3'-diphosphate 5'-triphosphate <=> Guanosine 3',5'-bis(diphosphate). Guanosine 3'-diphosphate 5'-triphosphate + H2O <=> Guanosine 3',5'-bis(diphosphate) + Orthophosphate (R03409, EC 3.6.1.11, 3.6.1.40). Catalysed by exopolyphosphatase / guanosine-5'-triphosphate,3'-diphosphate pyrophosphatase: OAN307_c11560, OAN307_c23810.
* Guanosine 3',5'-bis(diphosphate) <=> GDP. Guanosine 3',5'-bis(diphosphate) + H2O <=> GDP + Diphosphate (R00336, EC 3.1.7.2). Catalysed by GTP diphosphokinase / guanosine-3',5'-bis(diphosphate) 3'-diphosphatase: spoT.
* IDP <=> ITP. ATP + IDP <=> ADP + ITP (R00722, EC 2.7.4.6). Catalysed by nucleoside-diphosphate kinase: ndk.
* ITP => IMP. ITP + H2O <=> IMP + Diphosphate (R00720, EC 3.6.1.66). Catalysed by XTP/dITP diphosphohydrolase: rdgB; nucleoside triphosphate diphosphatase: mazG.
* ADP-ribose => D-Ribose 5-phosphate. ADP-ribose + H2O <=> AMP + D-Ribose 5-phosphate (R01054, EC 3.6.1.13, 3.6.1.-). Catalysed by ADP-ribose diphosphatase: OAN307_c32540.
* alpha-D-Ribose 1-phosphate <=> D-Ribose 5-phosphate (R01057, EC 5.4.2.2, 5.4.2.7). Catalysed by phosphoglucomutase: pgm (OAN307_c09550); phosphopentomutase: deoB (OAN307_c37050).
* XTP => Xanthosine 5'-phosphate. XTP + H2O <=> Xanthosine 5'-phosphate + Diphosphate (R02720, EC 3.6.1.66). Catalysed by XTP/dITP diphosphohydrolase: rdgB.
* dIDP <=> dITP. ATP + dIDP <=> ADP + dITP (R03530, EC 2.7.4.6). Catalysed by nucleoside-diphosphate kinase: ndk.
* dITP => 2'-Deoxyinosine 5'-phosphate. dITP + H2O <=> 2'-Deoxyinosine 5'-phosphate + Diphosphate (R03531, EC 3.6.1.66). Catalysed by XTP/dITP diphosphohydrolase: rdgB.
* 2',3'-Cyclic AMP => 3'-AMP. 2',3'-Cyclic AMP + H2O <=> 3'-AMP (R03537, EC 3.1.4.16). Catalysed by 2',3'-cyclic-nucleotide 2'-phosphodiesterase: OAN307_c14700.
* 3'-AMP => Adenosine. 3'-AMP + H2O <=> Adenosine + Orthophosphate (R01562, EC 3.1.3.6). Catalysed by 5'/3'-nucleotidase: surE.
* 2',3'-Cyclic GMP => Guanosine 3'-phosphate. 2',3'-Cyclic GMP + H2O <=> Guanosine 3'-phosphate (R05135, EC 3.1.4.16). Catalysed by 2',3'-cyclic-nucleotide 2'-phosphodiesterase: OAN307_c14700.
* Guanosine 3'-phosphate => Guanosine. Guanosine 3'-phosphate + H2O <=> Guanosine + Orthophosphate (R02148, EC 3.1.3.6). Catalysed by 5'/3'-nucleotidase: surE.
* Sulfate => Adenylyl sulfate. ATP + Sulfate <=> Diphosphate + Adenylyl sulfate (R00529, EC 2.7.7.4). Catalysed by sulfate adenylyltransferase: OAN307_c08620.

Modules complete in this genome
* De novo purine biosynthesis, PRPP + glutamine => IMP (M00048)
* Adenine ribonucleotide biosynthesis, IMP => ADP,ATP (M00049)
* Guanine ribonucleotide biosynthesis, IMP => GDP,GTP (M00050)
* PRPP biosynthesis, ribose-5P => PRPP (M00005)
* Guanine ribonucleotide degradation, GMP => Urate (M00959)
* Adenine ribonucleotide degradation, AMP => Urate (M00958)
